L-leucine biosynthesis in Paragemmobacter straminiformis

Class: Amino-acid biosynthesis. Proteins placed by automatic annotation (unreviewed entries).

Sub-pathway: L-leucine from 3-methyl-2-oxobutanoate
Step 1 of 4: 2-isopropylmalate synthase (EC 2.3.3.13). Genes: leuA (H7F16_16070, A0A842IBH8)
  3-methyl-2-oxobutanoate + acetyl-CoA + H2O = (2S)-2-isopropylmalate + CoA + H(+) [RHEA:21524]
Step 2 of 4: 3-isopropylmalate dehydratase (EC 4.2.1.33). Genes: leuC (H7F16_03420, A0A842I3W5), leuD (H7F16_03415, A0A842I4J8)
  (2R,3S)-3-isopropylmalate = (2S)-2-isopropylmalate [RHEA:32287]
Step 3 of 4: 3-isopropylmalate dehydrogenase (EC 1.1.1.85). Genes: leuB (H7F16_03385, A0A842I542)
  (2R,3S)-3-isopropylmalate + NAD(+) = 4-methyl-2-oxopentanoate + CO2 + NADH [RHEA:32271]
Step 4 of 4: branched-chain-amino-acid transaminase (EC 2.6.1.42). Genes: ilvE (H7F16_05535, A0A842I541)
  L-leucine + 2-oxoglutarate = 4-methyl-2-oxopentanoate + L-glutamate [RHEA:18321]
  L-valine + 2-oxoglutarate = 3-methyl-2-oxobutanoate + L-glutamate [RHEA:24813]
  L-isoleucine + 2-oxoglutarate = (S)-3-methyl-2-oxopentanoate + L-glutamate [RHEA:24801]
